L-phenylalanine biosynthesis in Paenibacillus phyllosphaerae

Class: Amino-acid biosynthesis. Proteins placed by automatic annotation (unreviewed entries).

Sub-pathway: phenylpyruvate from prephenate
Step 1 of 1: prephenate dehydratase (EC 4.2.1.51). Genes: pheA (FHS18_001979, A0A7W5FM53)
  prephenate + H(+) = 3-phenylpyruvate + CO2 + H2O [RHEA:21648]
